Polyamine metabolism > polyamine conjugation > polyamine N-acetyltransferase (NATA)
Solanum lycopersicum, MapMan bin assignment (MapMan store resource 539)

Identifier: 8.4.3
Parent bin: Polyamine metabolism > polyamine conjugation

Genes assigned to this bin (12):
LOC101249387 LOC101252574 LOC101258115 LOC101266245 LOC101266542 LOC101266849 Solyc08g068280 Solyc12g096840 THT1-3 THT1-4 THT7-1 THT7-8
